A KEGG organism pathway
Organism: Roseomonas sp. FDAARGOS_362 (Prokaryotes > Bacteria > Alphaproteobacteria > Roseomonas)
Genes are placed on KEGG's reference pathway by orthology. The organism may not use every step.

## Reaction sequence 1 (genes listed for only part of it)
1) GTP => 2,5-Diamino-6-(5-phospho-D-ribosylamino)pyrimidin-4(3H)-one. GTP + 4 H2O <=> Formate + 2,5-Diamino-6-(5-phospho-D-ribosylamino)pyrimidin-4(3H)-one + 2 Orthophosphate (R00425, EC 3.5.4.25). Catalysed by GTP cyclohydrolase II: ribA (CTJ15_17335); 3,4-dihydroxy 2-butanone 4-phosphate synthase / GTP cyclohydrolase II: ribB (CTJ15_08625).
2) 2,5-Diamino-6-(5-phospho-D-ribosylamino)pyrimidin-4(3H)-one => 5-Amino-6-(5'-phosphoribosylamino)uracil. 2,5-Diamino-6-(5-phospho-D-ribosylamino)pyrimidin-4(3H)-one + H2O <=> 5-Amino-6-(5'-phosphoribosylamino)uracil + Ammonia (R03459, EC 3.5.4.26). Catalysed by diaminohydroxyphosphoribosylaminopyrimidine deaminase / 5-amino-6-(5-phosphoribosylamino)uracil reductase: ribD (CTJ15_08615), CTJ15_11180.
3) 5-Amino-6-(5'-phosphoribosylamino)uracil => 5-Amino-6-(5'-phospho-D-ribitylamino)uracil. 5-Amino-6-(5'-phospho-D-ribitylamino)uracil + NADP+ <=> 5-Amino-6-(5'-phosphoribosylamino)uracil + NADPH + H+ (R03458, EC 1.1.1.193). Catalysed by diaminohydroxyphosphoribosylaminopyrimidine deaminase / 5-amino-6-(5-phosphoribosylamino)uracil reductase: ribD, CTJ15_11180.
4) 5-Amino-6-(5'-phospho-D-ribitylamino)uracil => 5-Amino-6-(1-D-ribitylamino)uracil. Reaction R07280. No gene is listed for this step.
5) New starting compound: D-Ribulose 5-phosphate => L-3,4-Dihydroxybutan-2-one 4-phosphate. D-Ribulose 5-phosphate <=> L-3,4-Dihydroxybutan-2-one 4-phosphate + Formate (R07281, EC 4.1.99.12). Catalysed by 3,4-dihydroxy 2-butanone 4-phosphate synthase: ribB (CTJ15_06610); 3,4-dihydroxy 2-butanone 4-phosphate synthase / GTP cyclohydrolase II: ribB.
6) 5-Amino-6-(1-D-ribitylamino)uracil + L-3,4-Dihydroxybutan-2-one 4-phosphate => 6,7-Dimethyl-8-(D-ribityl)lumazine. 5-Amino-6-(1-D-ribitylamino)uracil + L-3,4-Dihydroxybutan-2-one 4-phosphate <=> 6,7-Dimethyl-8-(D-ribityl)lumazine + 2 H2O + Orthophosphate (R04457, EC 2.5.1.78). Catalysed by 6,7-dimethyl-8-ribityllumazine synthase: ribH (CTJ15_08630).
7) 6,7-Dimethyl-8-(D-ribityl)lumazine => Riboflavin. 2 6,7-Dimethyl-8-(D-ribityl)lumazine <=> Riboflavin + 5-Amino-6-(1-D-ribitylamino)uracil (R00066, EC 2.5.1.9). Catalysed by riboflavin synthase: CTJ15_08620.
8) Riboflavin => FMN. ATP + Riboflavin <=> ADP + FMN (R00549, EC 2.7.1.26). Catalysed by riboflavin kinase / FMN adenylyltransferase: CTJ15_05390.
9) FMN => FAD. ATP + FMN <=> Diphosphate + FAD (R00161, EC 2.7.7.2). Catalysed by riboflavin kinase / FMN adenylyltransferase: CTJ15_05390.

## Further reactions
* Reduced FMN => Dimethylbenzimidazole. Reduced FMN + Oxygen <=> Dimethylbenzimidazole + D-Erythrose 4-phosphate + H2O (R09083, EC 1.13.11.79). Catalysed by 5,6-dimethylbenzimidazole synthase: bluB (CTJ15_04825).

## Compounds on the reference map, across all species
FAD; GTP; FMN; D-Ribulose 5-phosphate; Dimethylallyl diphosphate; Riboflavin; Ribitol; Reduced riboflavin; 5-Amino-6-(5'-phosphoribosylamino)uracil; 2,5-Diamino-6-(5-phospho-D-ribosylamino)pyrimidin-4(3H)-one; FADH2; Prenol; Lumichrome; Reduced FMN; Dimethylbenzimidazole; 6,7-Dimethyl-8-(D-ribityl)lumazine; 5-Amino-6-(5'-phospho-D-ribitylamino)uracil; 5-Amino-6-(1-D-ribitylamino)uracil; 7-Hydroxy-6-methyl-8-ribityllumazine; L-3,4-Dihydroxybutan-2-one 4-phosphate; 2-Amino-5-formylamino-6-(5-phospho-D-ribosylamino)pyrimidin-4(3H)-one; 2,5-Diamino-6-(5-phospho-D-ribitylamino)pyrimidin-4(3H)-one; Dimethylallyl phosphate; Prenylated FMNH2

The pathway described above: Riboflavin metabolism - Roseomonas sp. FDAARGOS_362
KEGG pathway ros00740
Class: Metabolism > Metabolism of cofactors and vitamins

## Related pathways
* Pentose phosphate pathway; Pentose and glucuronate interconversions; Purine metabolism; Porphyrin metabolism; Terpenoid backbone biosynthesis
